Biosynthesis of various plant secondary metabolites - Devosia ginsengisoli
KEGG pathway dea00999
Organism: Devosia ginsengisoli (Prokaryotes > Bacteria > Alphaproteobacteria > Devosia)
Projected from a reference pathway through KEGG orthologs, so not all of it need apply to this organism.
Class: Metabolism > Biosynthesis of other secondary metabolites

[Reactions]
- L-Methionine => S-Adenosyl-L-methionine. Orthophosphate + Diphosphate + S-Adenosyl-L-methionine <=> ATP + L-Methionine + H2O (R00177, EC 2.5.1.6). Catalysed by S-adenosylmethionine synthetase: FPZ08_16830.
- cis-beta-D-Glucosyl-2-hydroxycinnamate => cis-2-Hydroxycinnamate. cis-beta-D-Glucosyl-2-hydroxycinnamate + H2O <=> cis-2-Hydroxycinnamate + D-Glucose (R04998, EC 3.2.1.21). Catalysed by beta-glucosidase: FPZ08_13925; beta-glucosidase: FPZ08_00275.
- 3-Dehydroshikimate => 3,5-Dehydroshikimate. 3-Dehydroshikimate + NADP+ <=> 3,5-Dehydroshikimate + NADPH + H+ (R12885, EC 1.1.1.25). Catalysed by shikimate dehydrogenase: FPZ08_16340.
